# Protein homeostasis > proteolysis > serine-type peptidase activities > S8-class protease (subtilisin) families

Organism: Phyllostachys edulis
Source: MapMan bin assignment (PLAZA 5.0)

Protein homeostasis > proteolysis > serine-type peptidase activities > S8-class protease (subtilisin) families > protease (SBT1) (21):
PH02Gene00586 PH02Gene01926 PH02Gene03044 PH02Gene05015 PH02Gene09501 PH02Gene09802 PH02Gene10469 PH02Gene11043 PH02Gene14154 PH02Gene15798 PH02Gene17755 PH02Gene18889 PH02Gene19513 PH02Gene20153 PH02Gene22318 PH02Gene24063 PH02Gene24770 PH02Gene30346 PH02Gene31562 PH02Gene35402 PH02Gene46099

Protein homeostasis > proteolysis > serine-type peptidase activities > S8-class protease (subtilisin) families > protease (SBT2) (5):
- PH02Gene00734
- PH02Gene02012
- PH02Gene12851
- PH02Gene35445
- PH02Gene44689

Protein homeostasis > proteolysis > serine-type peptidase activities > S8-class protease (subtilisin) families > protease (SBT3) (5):
PH02Gene03569, PH02Gene05149, PH02Gene06944, PH02Gene28573, PH02Gene47634

Protein homeostasis > proteolysis > serine-type peptidase activities > S8-class protease (subtilisin) families > protease (SBT4) (7):
- PH02Gene44729
- PH02Gene45150
- PH02Gene44731
- PH02Gene46842
- PH02Gene12169
- PH02Gene49822
- PH02Gene45353

Protein homeostasis > proteolysis > serine-type peptidase activities > S8-class protease (subtilisin) families > protease (SBT5) (7):
- PH02Gene29231
- PH02Gene10330
- PH02Gene42487
- PH02Gene34539
- PH02Gene12506
- PH02Gene18788
- PH02Gene40922

Protein homeostasis > proteolysis > serine-type peptidase activities > S8-class protease (subtilisin) families > protease (SBT6.1) (2):
PH02Gene12686, PH02Gene17235

Protein homeostasis > proteolysis > serine-type peptidase activities > S8-class protease (subtilisin) families > protease (SBT6.2) (2):
PH02Gene20341, PH02Gene39103

Identifier: 19.4.2.1
Parent bin: Protein homeostasis > proteolysis > serine-type peptidase activities
Child terms with annotated genes: Protein homeostasis > proteolysis > serine-type peptidase activities > S8-class protease (subtilisin) families > protease (SBT1) (21); Protein homeostasis > proteolysis > serine-type peptidase activities > S8-class protease (subtilisin) families > protease (SBT2) (5); Protein homeostasis > proteolysis > serine-type peptidase activities > S8-class protease (subtilisin) families > protease (SBT3) (5); Protein homeostasis > proteolysis > serine-type peptidase activities > S8-class protease (subtilisin) families > protease (SBT4) (7); Protein homeostasis > proteolysis > serine-type peptidase activities > S8-class protease (subtilisin) families > protease (SBT5) (7); Protein homeostasis > proteolysis > serine-type peptidase activities > S8-class protease (subtilisin) families > protease (SBT6.1) (2); Protein homeostasis > proteolysis > serine-type peptidase activities > S8-class protease (subtilisin) families > protease (SBT6.2) (2)
